A KEGG organism pathway
Organism: Propithecus coquereli (Coquerel's sifaka) (Eukaryotes > Animals > Mammals > Primates)
Genes are placed on KEGG's reference pathway by orthology. The organism may not use every step.

## Interactions and regulation (reference wiring, genes placed by orthology)
  FBXW11 group (FBXW11, BTRC, SKP1, CUL1, RBX1, 105826482 [SKP1]) inhibits CD4 by ubiquitination.
  CXCR4 activates GNAI3 group (GNAI3, GNAI1, GNAI2, GNAO1), GNAQ/GNA11 and GNB1 group (GNB1, GNB2, GNB3, GNB4, GNB5, GNG2, GNG3, GNG4, GNG5, 105812945 [GNG11]).
  CXCR4 indirectly activates TNF.
  GNAI3 group activates PIK3CA group (PIK3CA, PIK3CD, PIK3CB, PIK3R3, PIK3R2, PIK3R1).
  PIK3CA group activates PTK2 and HRAS/KRAS/NRAS.
  PIK3CA group activates Phosphatidylinositol-3,4,5-trisphosphate.
  Phosphatidylinositol-3,4,5-trisphosphate activates AKT3/AKT1/AKT2.
  AKT3/AKT1/AKT2 inhibits BAD by phosphorylation.
  AKT3/AKT1/AKT2 indirectly activates MTOR and NFKB1/RELA.
  MTOR activates RPS6KB1/RPS6KB2 by phosphorylation.
  NFKB1/RELA indirectly activates FOS/JUN.
  PTK2 activates PTK2B.
  PTK2B binds 105815054 [PXN] and CRK/CRKL.
  HRAS/KRAS/NRAS activates RAF1.
  RAF1 activates MAP2K1/MAP2K2 by phosphorylation.
  MAP2K1/MAP2K2 activates MAPK1/MAPK3 by phosphorylation.
  GNAQ/GNA11 activates PLCG1/PLCG2.
  PLCG1/PLCG2 activates D-myo-Inositol 1,4,5-trisphosphate and Diacylglycerol.
  Diacylglycerol indirectly activates PRKCA/PRKCB/PRKCG.
  D-myo-Inositol 1,4,5-trisphosphate activates ITPR1/ITPR2/ITPR3.
  TNF activates TNFRSF1B.
  TNFRSF1B indirectly inhibits BCL2L1/105814728 [BCL2L1].
  GNB1 group activates RAC1/RAC2/RAC3.
  RAC1/RAC2/RAC3 activates PAK1 group (PAK1, PAK2, PAK3, PAK4, PAK5, PAK6).
  PAK1 group activates LIMK1/LIMK2.
  LIMK1/LIMK2 activates CFL2/CFL1.
  CCR5 activates GNAI3 group, GNAQ/GNA11 and GNB1 group.
  CCR5 indirectly activates TNF.
  Calcium cation activates CALM2 group (CALM2, CALM1, CALM3, CALML6, CALML4, CALML3, CALML5) and PRKCA/PRKCB/PRKCG.
  CALM2 group binds PPP3CA group (PPP3CA, PPP3CC, PPP3CB, PPP3R2, PPP3R1).
  PPP3CA group activates NFATC1 group (NFATC1, NFATC2, NFATC3, NFATC4) by dephosphorylation.
  TLR2 activates MYD88.
  MYD88 activates the complex of IRAK1 + IRAK4.
  The complex of IRAK1 + IRAK4 activates TRAF6.
  TRAF6 activates the complex of MAP3K7 + TAB1 + TAB2.
  The complex of MAP3K7 + TAB1 + TAB2 activates CHUK/IKBKB/IKBKG.
  The complex of MAP3K7 + TAB1 + TAB2 indirectly activates MAPK1/MAPK3, MAPK14 group (MAPK14, MAPK13, MAPK12, MAPK11) and MAPK10/MAPK9/105815999 [JNK].
  MAPK14 group activates FOS/JUN.
  FOS/JUN induces expression of TNF.
  TLR4 activates MYD88.
  NFKB1/RELA induces expression of 105827001 [IFNA], IFNB1 and TNF.
  CGAS/105807017 [CGAS] activates Cyclic GMP-AMP.
  Cyclic GMP-AMP activates STING1.
  STING1 activates TBK1.
  TBK1 activates IRF3 by phosphorylation.
  IRF3 induces expression of 105827001 [IFNA], IFNB1, 105805183 [APOBEC3], SAMHD1 and TRIM5.
  TNF activates TNFRSF1A.
  TNFRSF1A activates the complex of RIPK1 + TRADD + TRAF5 and the complex of FADD + TRADD.
  The complex of FADD + TRADD activates CASP8.
  CASP8 activates CASP3 and BID.
  BID activates BAX and BAK1.
  BAK1 activates 105807375 [CYC] group (105807375 [CYC], 105810555 [CYC], 105812509 [CYC], 105815609 [CYC]).
  105807375 [CYC] group activates CASP9.
  CASP9 activates CASP3.
  BAX activates 105807375 [CYC] group.
  The complex of RIPK1 + TRADD + TRAF5 + TRAF2 activates CHUK/IKBKB/IKBKG, MAP2K3/MAP2K6 and MAP2K7.
  MAP2K7 activates MAPK10/MAPK9/105815999 [JNK] by phosphorylation.
  MAPK10/MAPK9/105815999 [JNK] activates FOS/JUN.
  MAP2K3/MAP2K6 activates MAPK14 group by phosphorylation.
  FASLG activates FAS.
  FAS activates the complex of FADD + TRADD.
  BAD inhibits BCL2.
  BCL2 inhibits BAX and BAK1.
  The complex of CUL4A/CUL4B + DDB1 + DCAF1 indirectly activates ATM/ATR.
  ATM/ATR activates CHEK1 by phosphorylation.
  CHEK1 activates WEE2/WEE1 by phosphorylation.
  CHEK1 inhibits CDC25C by phosphorylation.
  CDC25C activates CDK1 by dephosphorylation.
  WEE2/WEE1 inhibits CDK1 by phosphorylation.
  CD3E group (CD3E, CD3G, CD3D, CD247, 105814175 [TRAV]) indirectly inhibits FASLG.
  The complex of TAP1/TAP2 + TAPBP binds the complex of PDIA3 + CALR/105806269 [CALR].
  The complex of PDIA3 + CALR/105806269 [CALR] binds 105817268 [MHC1] group (105817268 [MHC1], 105817288 [MHC1], 105817290 [MHC1], 105817294 [MHC1], 105817846 [MHC1], 105817910 [MHC1]).
  105817268 [MHC1] group binds B2M.
  105817268 [MHC1] group changes state to 105817268 [MHC1] group.
  105817268 [MHC1] group binds AP1B1 group (AP1B1, AP1G2, AP1G1, AP1M2, AP1M1, AP1S2, AP1S1, AP1S3).
  The complex of ELOB/105812349 [ELOB] + CUL5 + ELOC + RNF7 activates 105805183 [APOBEC3] by ubiquitination.

## Genes
  PIK3CA (105806240): LOW QUALITY PROTEIN: phosphatidylinositol 4,5-bisphosphate 3-kinase catalytic subunit alpha isoform [K00922; EC 2.7.1.153]
  PIK3CD (105824997): phosphatidylinositol 4,5-bisphosphate 3-kinase catalytic subunit delta isoform [K00922; EC 2.7.1.153]
  PIK3CB (105826540): phosphatidylinositol 4,5-bisphosphate 3-kinase catalytic subunit beta isoform [K00922; EC 2.7.1.153]
  PLCG1 (105816581): 1-phosphatidylinositol 4,5-bisphosphate phosphodiesterase gamma-1 isoform X1 [K01116; EC 3.1.4.11]
  CDK1 (105821036): cyclin-dependent kinase 1 isoform X1 [K02087; EC 2.7.11.22, 2.7.11.23]
  BAD (105827296): bcl2-associated agonist of cell death [K02158]
  BAX (105809316): apoptosis regulator BAX [K02159]
  BCL2 (105811149): apoptosis regulator Bcl-2 [K02161]
  CALM2 (105805895): calmodulin [K02183]
  CALM1 (105807119): calmodulin [K02183]
  CALM3 (105817634): calmodulin [K02183]
  CALML6 (105820913): LOW QUALITY PROTEIN: calmodulin-like protein 6 [K02183]
  CALML4 (105826829): calmodulin-like protein 4 isoform X1 [K02183]
  CALML3 (105826912): calmodulin-like protein 3 [K02183]
  CALML5 (105826917): calmodulin-like protein 5 [K02183]
  CASP3 (105810111): caspase-3 [K02187; EC 3.4.22.56]
  CHEK1 (105821450): serine/threonine-protein kinase Chk1 [K02216; EC 2.7.11.1]
  FADD (105827473): FAS-associated death domain protein [K02373]
  NFKB1 (105819191): nuclear factor NF-kappa-B p105 subunit isoform X1 [K02580]
  PIK3R3 (105814042): phosphatidylinositol 3-kinase regulatory subunit gamma [K02649]
  PIK3R2 (105818191): phosphatidylinositol 3-kinase regulatory subunit beta [K02649]
  PIK3R1 (105826612): phosphatidylinositol 3-kinase regulatory subunit alpha isoform X1 [K02649]
  PRKCA (105820421): protein kinase C alpha type [K02677; EC 2.7.11.13]
  HRAS (105816561): GTPase HRas isoform X1 [K02833]
  RIPK1 (105816051): receptor-interacting serine/threonine-protein kinase 1 [K02861; EC 2.7.11.1]
  SKP1 (105816013): S-phase kinase-associated protein 1 [K03094]
  105826482: LOW QUALITY PROTEIN: S-phase kinase-associated protein 1-like [K03094]
  TNF (105817905): tumor necrosis factor isoform X1 [K03156]
  TNFRSF1A (105805081): tumor necrosis factor receptor superfamily member 1A [K03158]
  TRADD (105823400): tumor necrosis factor receptor type 1-associated DEATH domain protein [K03171]
  TRAF2 (105818690): TNF receptor-associated factor 2 [K03173; EC 2.3.2.27]
  TRAF6 (105814571): LOW QUALITY PROTEIN: TNF receptor-associated factor 6 [K03175; EC 2.3.2.27]
  CUL1 (105824617): cullin-1 [K03347]
  FBXW11 (105814664): F-box/WD repeat-containing protein 11 isoform X1 [K03362]
  BTRC (105824339): F-box/WD repeat-containing protein 1A [K03362]
  RBX1 (105805282): E3 ubiquitin-protein ligase RBX1 [K03868; EC 2.3.2.32]
  ELOC (105825417): transcription elongation factor B polypeptide 1 [K03872]
  105812349: elongin-B [K03873]
  ELOB (105813078): transcription elongation factor B polypeptide 2 [K03873]
  CCR5 (105805826): C-C chemokine receptor type 5 [K04180]
  CXCR4 (105815381): C-X-C chemokine receptor type 4 isoform X1 [K04189]
  PPP3CA (105821611): serine/threonine-protein phosphatase 2B catalytic subunit alpha isoform [K04348; EC 3.1.3.16]
  PPP3CC (105825283): serine/threonine-protein phosphatase 2B catalytic subunit gamma isoform [K04348; EC 3.1.3.16]
  PPP3CB (105825498): serine/threonine-protein phosphatase 2B catalytic subunit beta isoform isoform X1 [K04348; EC 3.1.3.16]
  RAF1 (105819002): RAF proto-oncogene serine/threonine-protein kinase isoform X1 [K04366; EC 2.7.11.1]
  MAP2K1 (105810783): dual specificity mitogen-activated protein kinase kinase 1 [K04368; EC 2.7.12.2]
  MAP2K2 (105811965): dual specificity mitogen-activated protein kinase kinase 2 [K04369; EC 2.7.12.2]
  MAPK1 (105810199): mitogen-activated protein kinase 1 [K04371; EC 2.7.11.24]
  MAPK3 (105823104): mitogen-activated protein kinase 3 [K04371; EC 2.7.11.24]
  FOS (105819831): proto-oncogene c-Fos [K04379]
  FASLG (105821114): tumor necrosis factor ligand superfamily member 6 isoform X1 [K04389]
  FAS (105822691): tumor necrosis factor receptor superfamily member 6 [K04390]
  RAC1 (105805988): ras-related C3 botulinum toxin substrate 1 isoform X1 [K04392]
  CASP8 (105819477): caspase-8 [K04398; EC 3.4.22.61]
  CASP9 (105825008): caspase-9 [K04399; EC 3.4.22.62]
  TAB1 (105805175): TGF-beta-activated kinase 1 and MAP3K7-binding protein 1 isoform X1 [K04403]
  TAB2 (105819344): TGF-beta-activated kinase 1 and MAP3K7-binding protein 2 [K04404]
  PAK1 (105811507): serine/threonine-protein kinase PAK 1 isoform X1 [K04409; EC 2.7.11.1]
  PAK2 (105806600): serine/threonine-protein kinase PAK 2 [K04410; EC 2.7.11.1]
  MAP3K7 (105805315): mitogen-activated protein kinase kinase kinase 7 [K04427; EC 2.7.11.25]
  MAP2K7 (105807933): dual specificity mitogen-activated protein kinase kinase 7 isoform X1 [K04431; EC 2.7.12.2]
  MAP2K3 (105816099): dual specificity mitogen-activated protein kinase kinase 3 [K04432; EC 2.7.12.2]
  MAP2K6 (105824710): dual specificity mitogen-activated protein kinase kinase 6 [K04433; EC 2.7.12.2]
  CRK (105817361): adapter molecule crk isoform X1 [K04438]
  CRKL (105822386): crk-like protein [K04438]
  MAPK10 (105812700): mitogen-activated protein kinase 10 isoform X1 [K04440; EC 2.7.11.24]
  105815999: mitogen-activated protein kinase 8 [K04440; EC 2.7.11.24]
  MAPK9 (105823643): mitogen-activated protein kinase 9 isoform X1 [K04440; EC 2.7.11.24]
  MAPK14 (105812191): mitogen-activated protein kinase 14 [K04441; EC 2.7.11.24]
  MAPK13 (105812227): mitogen-activated protein kinase 13 [K04441; EC 2.7.11.24]
  MAPK12 (105813949): mitogen-activated protein kinase 12 [K04441; EC 2.7.11.24]
  MAPK11 (105813961): mitogen-activated protein kinase 11 isoform X1 [K04441; EC 2.7.11.24]
  NFATC1 (105821171): nuclear factor of activated T-cells, cytoplasmic 1 isoform X1 [K04446]
  JUN (105806347): transcription factor AP-1 [K04448]
  AKT3 (105810397): RAC-gamma serine/threonine-protein kinase isoform X1 [K04456; EC 2.7.11.1]
  AKT1 (105812606): RAC-alpha serine/threonine-protein kinase [K04456; EC 2.7.11.1]
  AKT2 (105820591): RAC-beta serine/threonine-protein kinase [K04456; EC 2.7.11.1]
  CHUK (105824261): inhibitor of nuclear factor kappa-B kinase subunit alpha [K04467; EC 2.7.11.10]
  GNAO1 (105820872): guanine nucleotide-binding protein G(o) subunit alpha isoform X1 [K04534]
  GNB1 (105820912): guanine nucleotide-binding protein G(I)/G(S)/G(T) subunit beta-1 [K04536]
  GNB2 (105806018): guanine nucleotide-binding protein G(I)/G(S)/G(T) subunit beta-2 [K04537]
  GNB4 (105806301): guanine nucleotide-binding protein subunit beta-4 [K04538]
  GNB5 (105821386): guanine nucleotide-binding protein subunit beta-5 [K04539]
  GNG3 (105827172): guanine nucleotide-binding protein G(I)/G(S)/G(O) subunit gamma-3 [K04540]
  GNG4 (105823098): guanine nucleotide-binding protein G(I)/G(S)/G(O) subunit gamma-4 [K04541]
  GNG5 (105819816): guanine nucleotide-binding protein G(I)/G(S)/G(O) subunit gamma-5 [K04542]
  105812945: guanine nucleotide-binding protein G(I)/G(S)/G(O) subunit gamma-11 [K04546]
  BCL2L1 (105804942): bcl-2-like protein 1 [K04570]
  105814728: bcl-2-like protein 1 isoform X1 [K04570]
  GNAI3 (105813715): guanine nucleotide-binding protein G(k) subunit alpha [K04630]
  GNAI1 (105815218): guanine nucleotide-binding protein G(i) subunit alpha-1 isoform X1 [K04630]
  GNAI2 (105821123): guanine nucleotide-binding protein G(i) subunit alpha-2 isoform X1 [K04630]
  GNAQ (105815495): guanine nucleotide-binding protein G(q) subunit alpha [K04634]
  GNA11 (105811873): guanine nucleotide-binding protein subunit alpha-11 [K04635]
  RPS6KB1 (105813657): ribosomal protein S6 kinase beta-1 [K04688; EC 2.7.11.1]
  RPS6KB2 (105827360): ribosomal protein S6 kinase beta-2 [K04688; EC 2.7.11.1]
  BID (105815816): BH3-interacting domain death agonist [K04726]
  ATM (105822182): LOW QUALITY PROTEIN: serine-protein kinase ATM [K04728; EC 2.7.11.1]
  MYD88 (105805211): myeloid differentiation primary response protein MyD88 [K04729]
  IRAK1 (105824543): interleukin-1 receptor-associated kinase 1 [K04730; EC 2.7.11.1]
  IRAK4 (105805561): interleukin-1 receptor-associated kinase 4 [K04733; EC 2.7.11.1]
  NFKBIA (105821530): NF-kappa-B inhibitor alpha [K04734]
  RELA (105827383): transcription factor p65 isoform X1 [K04735]
  ITPR1 (105812706): inositol 1,4,5-trisphosphate receptor type 1 isoform X1 [K04958]
  ITPR2 (105807599): inositol 1,4,5-trisphosphate receptor type 2 [K04959]
  ITPR3 (105821681): inositol 1,4,5-trisphosphate receptor type 3 [K04960]
  TNFRSF1B (105824987): tumor necrosis factor receptor superfamily member 1B isoform X1 [K05141]
  TBK1 (105824183): serine/threonine-protein kinase TBK1 [K05410; EC 2.7.11.10]
  IRF3 (105809375): interferon regulatory factor 3 [K05411]
  105827001: interferon alpha [K05414]
  IFNB1 (105827006): interferon beta [K05415]
  TAP1 (105824378): antigen peptide transporter 1 [K05653; EC 7.4.2.14]
  TAP2 (105824379): antigen peptide transporter 2 isoform X1 [K05654; EC 7.4.2.14]
  PTK2 (105813423): focal adhesion kinase 1 [K05725; EC 2.7.10.2]
  PAK3 (105811099): serine/threonine-protein kinase PAK 3 isoform X1 [K05733; EC 2.7.11.1]
  PAK4 (105820606): serine/threonine-protein kinase PAK 4 [K05734; EC 2.7.11.1]
  PAK6 (105814454): serine/threonine-protein kinase PAK 6 isoform X1 [K05735; EC 2.7.11.1]
  PAK5 (105806183): serine/threonine-protein kinase PAK 7 isoform X1 [K05736; EC 2.7.11.1]
  LIMK1 (105807094): LIM domain kinase 1 isoform X1 [K05743; EC 2.7.11.1]
  LIMK2 (105821289): LIM domain kinase 2 isoform X1 [K05744; EC 2.7.11.1]
  105815054: paxillin [K05760]
  CFL2 (105821541): cofilin-2 [K05765]
  CFL1 (105827353): cofilin-1 isoform X1 [K05765]
  PLCG2 (105813491): 1-phosphatidylinositol 4,5-bisphosphate phosphodiesterase gamma-2 [K05859; EC 3.1.4.11]
  CDC25C (105812033): M-phase inducer phosphatase 3 [K05867; EC 3.1.3.48]
  CCNB1 (105826606): G2/mitotic-specific cyclin-B1 isoform X1 [K05868]
  PTK2B (105825274): protein-tyrosine kinase 2-beta [K05871; EC 2.7.10.2]
  PPP3R2 (105805391): calcineurin subunit B type 2 [K06268]
  PPP3R1 (105812112): calcineurin subunit B type 1 [K06268]
  CD3D (105819245): T-cell surface glycoprotein CD3 delta chain isoform X1 [K06450]
  CD3E (105819243): T-cell surface glycoprotein CD3 epsilon chain [K06451]
  CD3G (105819211): T-cell surface glycoprotein CD3 gamma chain [K06452]
  CD247 (105821153): T-cell surface glycoprotein CD3 zeta chain [K06453]
  CD4 (105805024): T-cell surface glycoprotein CD4 [K06454]
  WEE2 (105814689): wee1-like protein kinase 2 [K06632; EC 2.7.11.1]
  WEE1 (105818242): LOW QUALITY PROTEIN: wee1-like protein kinase [K06632; EC 2.7.11.1]
  ATR (105812887): serine/threonine-protein kinase ATR [K06640; EC 2.7.11.1]
  105817268: patr class I histocompatibility antigen, A-108 alpha chain-like [K06751]
  105817288: HLA class I histocompatibility antigen, B-14 alpha chain-like isoform X1 [K06751]
  105817290: patr class I histocompatibility antigen, A-126 alpha chain-like isoform X1 [K06751]
  105817294: HLA class I histocompatibility antigen, B-41 alpha chain-like [K06751]
  105817846: HLA class I histocompatibility antigen, B-8 alpha chain-like [K06751]
  105817910: HLA class I histocompatibility antigen, B-46 alpha chain-like [K06751]
  MTOR (105824883): serine/threonine-protein kinase mTOR [K07203; EC 2.7.11.1]
  IKBKB (105819687): inhibitor of nuclear factor kappa-B kinase subunit beta isoform X1 [K07209; EC 2.7.11.10]
  IKBKG (105824538): NF-kappa-B essential modulator isoform X1 [K07210]
  GNB3 (105805044): guanine nucleotide-binding protein G(I)/G(S)/G(T) subunit beta-3 isoform X1 [K07825]
  GNG2 (105825893): guanine nucleotide-binding protein G(I)/G(S)/G(O) subunit gamma-2 [K07826]
  KRAS (105807545): GTPase KRas [K07827]
  NRAS (105810591): GTPase NRas [K07828]
  RAC2 (105805204): ras-related C3 botulinum toxin substrate 2 [K07860]
  RAC3 (105820016): ras-related C3 botulinum toxin substrate 3 [K07861]
  B2M (105814533): beta-2-microglobulin [K08055]
  PDIA3 (105814384): protein disulfide-isomerase A3 [K08056; EC 5.3.4.1]
  105806269: calreticulin [K08057]
  CALR (105807890): calreticulin [K08057]
  TAPBP (105821685): tapasin [K08058]
  105807375: cytochrome c [K08738]
  105810555: cytochrome c [K08738]
  105812509: cytochrome c [K08738]
  105815609: cytochrome c [K08738]
  TRAF5 (105805435): TNF receptor-associated factor 5 [K09849]
  TLR2 (105811134): toll-like receptor 2 [K10159]
  TLR4 (105826455): toll-like receptor 4 [K10160]
  CUL4A (105825133): cullin-4A [K10609]
  CUL4B (105825165): cullin-4B [K10609]
  DDB1 (105825046): DNA damage-binding protein 1 [K10610]
  RNF7 (105812867): RING-box protein 2 isoform X1 [K10611]
  CUL5 (105822179): cullin-5 [K10612]
  TRIM5 (105818435): tripartite motif-containing protein 5 [K10648; EC 2.3.2.27]
  105814175: T cell receptor alpha chain V region [K10784]
  DCAF1 (105805913): LOW QUALITY PROTEIN: protein VPRBP [K11789; EC 2.7.11.1]
  AP1G2 (105814438): AP-1 complex subunit gamma-like 2 [K12391]
  AP1G1 (105823388): AP-1 complex subunit gamma-1 isoform X1 [K12391]
  AP1B1 (105810213): AP-1 complex subunit beta-1 isoform X1 [K12392]
  AP1M2 (105807829): AP-1 complex subunit mu-2 isoform X1 [K12393]
  AP1M1 (105825702): AP-1 complex subunit mu-1 [K12393]
  AP1S2 (105805772): AP-1 complex subunit sigma-2 isoform X1 [K12394]
  AP1S1 (105826031): AP-1 complex subunit sigma-1A [K12394]
  AP1S3 (105808832): AP-1 complex subunit sigma-3 [K12395]
  STING1 (105812006): stimulator of interferon genes protein isoform X1 [K12654]
  BAK1 (105821684): bcl-2 homologous antagonist/killer isoform X1 [K14021]
  NFATC2 (105820432): nuclear factor of activated T-cells, cytoplasmic 2 isoform X1 [K17332]
  NFATC3 (105823351): nuclear factor of activated T-cells, cytoplasmic 3 [K17333]
  NFATC4 (105812762): nuclear factor of activated T-cells, cytoplasmic 4 isoform X1 [K17334]
  105807017: cyclic GMP-AMP synthase-like [K17834; EC 2.7.7.86]
  CGAS (105811756): cyclic GMP-AMP synthase [K17834; EC 2.7.7.86]
  105805183: DNA dC->dU-editing enzyme APOBEC-3A-like isoform X1 [K18750; EC 3.5.4.-]
  PRKCB (105810946): protein kinase C beta type isoform X1 [K19662; EC 2.7.11.13]
  PRKCG (105809569): protein kinase C gamma type [K19663; EC 2.7.11.13]
  CCNB2 (105821367): G2/mitotic-specific cyclin-B2 [K21770]
  SAMHD1 (105822015): deoxynucleoside triphosphate triphosphohydrolase SAMHD1 [K22544; EC 3.1.5.-]
  TAPBPL (105805083): tapasin-related protein isoform X1 [K28445]

This pathway is Human immunodeficiency virus 1 infection - Propithecus coquereli (Coquerel's sifaka).
KEGG pathway pcoq05170
Class: Human Diseases > Infectious disease: viral

Human immunodeficiency virus type 1 (HIV-1) , the causative agent of AIDS (acquired immunodeficiency syndrome), is a lentivirus belonging to the Retroviridae family. The primary cell surface receptor for HIV-1, the CD4 protein, and the co-receptor for HIV-1, either CCR5 or CXCR4, are found on macrophages and T lymphocytes. At the earliest step, sequential binding of virus envelope (Env) glycoprotein gp120 to CD4 and the co-receptor CCR5 or CXCR4 facilitates HIV-1 entry and has the potential to trigger critical signaling that may favor viral replication. At advanced stages of the disease, HIV-1 infection results in dramatic induction of T-cell (CD4+ T and CD8+ T cell) apoptosis both in infected and uninfected bystander T cells, a hallmark of HIV-1 pathogenesis. On the contrary, macrophages are resistant to the cytopathic effect of HIV-1 and produce virus for longer periods of time.
